Organism: Erpornis zantholeuca. Proteins placed by automatic annotation (unreviewed entries).

Member: 3-hydroxyacyl-[acyl-carrier-protein] dehydratase (EC 4.2.1.59); 3-oxoacyl-[acyl-carrier-protein] reductase (EC 1.1.1.100); beta-ketoacyl-[acyl-carrier-protein] synthase I (EC 2.3.1.41); [acyl-carrier-protein] S-malonyltransferase (EC 2.3.1.39); enoyl-[acyl-carrier-protein] reductase (NADPH, Re-specific) (EC 1.3.1.39); enoyl-[acyl-carrier-protein] reductase (EC 1.3.1.104); oleoyl-[acyl-carrier-protein] hydrolase (EC 3.1.2.14); [acyl-carrier-protein] S-acetyltransferase (EC 2.3.1.38). Genes: Fasn (ERPZAN_R14305, A0A7L2XIL1)
  a (3R)-hydroxyacyl-[ACP] = a (2E)-enoyl-[ACP] + H2O [RHEA:13097]
  (3R)-hydroxydecanoyl-[ACP] = (2E)-decenoyl-[ACP] + H2O [RHEA:41860]
  a (3R)-hydroxyacyl-[ACP] + NADP(+) = a 3-oxoacyl-[ACP] + NADPH + H(+) [RHEA:17397]
  a fatty acyl-[ACP] + malonyl-[ACP] + H(+) = a 3-oxoacyl-[ACP] + holo-[ACP] + CO2 [RHEA:22836]
  holo-[ACP] + malonyl-CoA = malonyl-[ACP] + CoA [RHEA:41792]
  dodecanoyl-[ACP] + malonyl-[ACP] + H(+) = 3-oxotetradecanoyl-[ACP] + holo-[ACP] + CO2 [RHEA:41884]
  tetradecanoyl-[ACP] + malonyl-[ACP] + H(+) = 3-oxohexadecanoyl-[ACP] + holo-[ACP] + CO2 [RHEA:41900]
  octanoyl-[ACP] + malonyl-[ACP] + H(+) = 3-oxodecanoyl-[ACP] + holo-[ACP] + CO2 [RHEA:41852]
  hexanoyl-[ACP] + malonyl-[ACP] + H(+) = 3-oxooctanoyl-[ACP] + holo-[ACP] + CO2 [RHEA:41836]
  decanoyl-[ACP] + malonyl-[ACP] + H(+) = 3-oxododecanoyl-[ACP] + holo-[ACP] + CO2 [RHEA:41868]
  butanoyl-[ACP] + malonyl-[ACP] + H(+) = 3-oxohexanoyl-[ACP] + holo-[ACP] + CO2 [RHEA:41820]
  a 2,3-saturated acyl-[ACP] + NADP(+) = a (2E)-enoyl-[ACP] + NADPH + H(+) [RHEA:22564]
  (3R)-hydroxyhexadecanoyl-[ACP] = (2E)-hexadecenoyl-[ACP] + H2O [RHEA:41908]
  3-oxohexadecanoyl-[ACP] + NADPH + H(+) = (3R)-hydroxyhexadecanoyl-[ACP] + NADP(+) [RHEA:41904]
  (3R)-hydroxyoctanoyl-[ACP] = (2E)-octenoyl-[ACP] + H2O [RHEA:41844]
  3-oxobutanoyl-[ACP] + NADPH + H(+) = (3R)-hydroxybutanoyl-[ACP] + NADP(+) [RHEA:41804]
  (2E)-butenoyl-[ACP] + NADPH + H(+) = butanoyl-[ACP] + NADP(+) [RHEA:41812]
  (3R)-hydroxydodecanoyl-[ACP] = (2E)-dodecenoyl-[ACP] + H2O [RHEA:41876]
  (3R)-hydroxyhexanoyl-[ACP] = (2E)-hexenoyl-[ACP] + H2O [RHEA:41828]
  3-oxodecanoyl-[ACP] + NADPH + H(+) = (3R)-hydroxydecanoyl-[ACP] + NADP(+) [RHEA:41856]
  3-oxooctanoyl-[ACP] + NADPH + H(+) = (3R)-hydroxyoctanoyl-[ACP] + NADP(+) [RHEA:41840]
  (3R)-hydroxytetradecanoyl-[ACP] = (2E)-tetradecenoyl-[ACP] + H2O [RHEA:41892]
  3-oxohexanoyl-[ACP] + NADPH + H(+) = (3R)-hydroxyhexanoyl-[ACP] + NADP(+) [RHEA:41824]
  hexadecanoyl-[ACP] + malonyl-[ACP] + H(+) = 3-oxooctadecanoyl-[ACP] + holo-[ACP] + CO2 [RHEA:41916]
  (3R)-hydroxybutanoyl-[ACP] = (2E)-butenoyl-[ACP] + H2O [RHEA:41808]
  (2E)-octadecenoyl-[ACP] + NADPH + H(+) = octadecanoyl-[ACP] + NADP(+) [RHEA:41928]
  tetradecanoyl-[ACP] + H2O = tetradecanoate + holo-[ACP] + H(+) [RHEA:30123]
  (2E)-decenoyl-[ACP] + NADPH + H(+) = decanoyl-[ACP] + NADP(+) [RHEA:41864]
  (2E)-dodecenoyl-[ACP] + NADPH + H(+) = dodecanoyl-[ACP] + NADP(+) [RHEA:41880]
  acetyl-[ACP] + malonyl-[ACP] + H(+) = 3-oxobutanoyl-[ACP] + holo-[ACP] + CO2 [RHEA:41800]
  3-oxotetradecanoyl-[ACP] + NADPH + H(+) = (3R)-hydroxytetradecanoyl-[ACP] + NADP(+) [RHEA:41888]
  (2E)-hexenoyl-[ACP] + NADPH + H(+) = hexanoyl-[ACP] + NADP(+) [RHEA:41832]
  (2E)-hexadecenoyl-[ACP] + NADPH + H(+) = hexadecanoyl-[ACP] + NADP(+) [RHEA:41912]
  (2E)-octenoyl-[ACP] + NADPH + H(+) = octanoyl-[ACP] + NADP(+) [RHEA:41848]
  (3R)-hydroxyoctadecanoyl-[ACP] = (2E)-octadecenoyl-[ACP] + H2O [RHEA:41924]
  3-oxooctadecanoyl-[ACP] + NADPH + H(+) = (3R)-hydroxyoctadecanoyl-[ACP] + NADP(+) [RHEA:41920]
  (2E)-tetradecenoyl-[ACP] + NADPH + H(+) = tetradecanoyl-[ACP] + NADP(+) [RHEA:41896]
  hexadecanoyl-[ACP] + H2O = hexadecanoate + holo-[ACP] + H(+) [RHEA:41932]
  3-oxododecanoyl-[ACP] + NADPH + H(+) = (3R)-hydroxydodecanoyl-[ACP] + NADP(+) [RHEA:41872]
  holo-[ACP] + acetyl-CoA = acetyl-[ACP] + CoA [RHEA:41788]
Member: [acyl-carrier-protein] S-malonyltransferase (EC 2.3.1.39). Genes: Mcat (ERPZAN_R07633, A0A7L2XS21), Patk (ERPZAN_R12136, A0A7L2Y0V8)
  holo-[ACP] + malonyl-CoA = malonyl-[ACP] + CoA [RHEA:41792]
Member: very-long-chain (3R)-3-hydroxyacyl-CoA dehydratase (EC 4.2.1.134). Genes: Hacd3 (ERPZAN_R04440, A0A7L2X9M1), Hacd2 (ERPZAN_R06573, A0A7L2XF76), Hacd4 (ERPZAN_R01055, A0A7L2Y406), Hacd1 (ERPZAN_R12213, A0A7L2Y598)
  a very-long-chain (3R)-3-hydroxyacyl-CoA = a very-long-chain (2E)-enoyl-CoA + H2O [RHEA:45812]
  (3R)-hydroxyhexadecanoyl-CoA = (2E)-hexadecenoyl-CoA + H2O [RHEA:39159]

Pathway: fatty acid biosynthesis (lipid metabolism) in Erpornis zantholeuca.
